Path2Models BMID000000141315: Lysine degradation
Organism: Trichomonas vaginalis G3
7 reactions and 6 genes.
The model assigns no subsystems; reactions are grouped by the KEGG pathway of their KEGG reaction, so a group may be only a fragment of its pathway. Arrows are two-way because the pipeline did not curate directions.

reaction | equation | compartment | EC | gene rule | PMID
Acetyl-CoA:acetyl-CoA C-acetyltransferase | CoA + acetoacetyl-CoA(4-) <=> 2 acetyl-CoA(4-) | intracellular | 2.3.1.16, 2.3.1.9 | TVAG_258280 | -
R04313 | 2 H2O + Protein N6,N6,N6-trimethyl-L-lysine <=> N(6),N(6),N(6)-trimethyl-L-lysine + 2 protein polypeptide chain | intracellular | 3.4.-.- | TVAG_455170 | -
S-adenosyl-L-methionine:cytochrome-c-L-lysine N6-methyltransferase | S-adenosyl-L-homocysteine + Protein N6,N6,N6-trimethyl-L-lysine <=> S-adenosyl-L-methionine + protein N6,N6-dimethyl-L-lysine | intracellular | 2.1.1.43, 2.1.1.59, 2.1.1.60 | TVAG_120120 or TVAG_440830 | -
S-adenosyl-L-methionine:cytochrome-c-L-lysine N6-methyltransferase | S-adenosyl-L-homocysteine + protein N6,N6-dimethyl-L-lysine <=> S-adenosyl-L-methionine + Protein N6-methyl-L-lysine | intracellular | 2.1.1.43, 2.1.1.59, 2.1.1.60 | TVAG_120120 or TVAG_440830 | -
R03875 | H(+) + S-adenosyl-L-homocysteine + Protein N6-methyl-L-lysine <=> S-adenosyl-L-methionine + Protein lysine | intracellular | 2.1.1.43, 2.1.1.59, 2.1.1.60 | TVAG_120120 or TVAG_440830 | -
4-Trimethylammoniobutanal:NAD+ 1-oxidoreductase | H2O + NAD(+) + 4-trimethylammoniobutanal <=> 2 H(+) + NADH(2-) + 4-(trimethylammonio)butanoate | intracellular | 1.2.1.3, 1.2.1.47 | TVAG_346790 | -
(S)-3-Hydroxybutanoyl-CoA:NAD+ oxidoreductase | H(+) + NADH(2-) + acetoacetyl-CoA(4-) <=> (S)-3-hydroxybutanoyl-CoA(4-) + NAD(+) | intracellular | 1.1.1.157, 1.1.1.211, 1.1.1.35 | TVAG_333090 | -

Genes: TVAG_258280, TVAG_455170, TVAG_120120, TVAG_440830, TVAG_346790, TVAG_333090